Complex: Predicted complex AHR-DNAJA2-EEF1AKMT2-EIF2A and others
Organism: Homo sapiens
Complex Portal accession: CPX-18006

Components:
- DNAJA2 (DnaJ homolog subfamily A member 2, UniProt O60884)
- AHR (Aryl hydrocarbon receptor, UniProt P35869)
- EEF1AKMT2 (EEF1A lysine methyltransferase 2, UniProt Q5JPI9)
- RADX (RPA-related protein RADX, UniProt Q6NSI4)
- KSR1 (Kinase suppressor of Ras 1, UniProt Q8IVT5)
- EIF2A (Eukaryotic translation initiation factor 2A, UniProt Q9BY44)

hu.MAP: huMAP3_15194.1
Evidence: machine learning method evidence used in automatic assertion (ECO:0008004)